Carbohydrate-active enzymes of one genome, by CAZy family (locus or protein name [GenBank protein]).
Glycoside Hydrolases (GH) in 39 proteins; GlycosylTransferases (GT) in 21 proteins; Carbohydrate Esterases (CE) in 2 proteins; Auxiliary Activitys (AA) in 1 proteins; Carbohydrate-Binding Modules (CBM) in 11 proteins

GH1 (1): NM449_11445 [XAG27528.1]
GH2 (1): NM449_16220 [XAG29199.1]
GH3 (2): NM449_03700 (NagZ) [XAG28439.1]; NM449_11290 [XAG27498.1]
GH5 (1): NM449_16240 [XAG29203.1]
GH9 (1): NM449_04035 [XAG28499.1]
GH13 (6): NM449_11355 [XAG27511.1]; NM449_13715 [XAG29601.1]; NM449_11430 [XAG27525.1]; NM449_13180 [XAG29501.1]; NM449_10220 (TreC) [XAG27304.1]; NM449_17240 [XAG29388.1]
GH18+CBM5 (1): NM449_17305 [XAG29401.1]
GH20 (3): NM449_11335 [XAG27507.1]; NM449_03190 [XAG28350.1]; NM449_04040 [XAG28500.1]
GH23 (4): NM449_07480 [XAG26840.1]; NM449_08445 (MltC) [XAG26986.1]; NM449_10020 (MltF) [XAG27268.1]; NM449_03665 [XAG28955.1]
GH23+CBM50+CBM50+CBM50 (1): NM449_03270 [XAG28365.1]
GH24 (1): NM449_17545 [XAG30022.1]
GH32 (1): NM449_11465 [XAG27532.1]
GH36 (2): NM449_00680 [XAG27895.1]; NM449_16215 [XAG29198.1]
GH73 (1): NM449_03080 (FlgJ) [XAG28333.1]
GH77 (1): NM449_17330 (MalQ) [XAG29405.1]
GH94 (1): NM449_04045 [XAG28501.1]
GH102 (1): NM449_09430 (MltA) [XAG27162.1]
GH103 (1): NM449_02055 [XAG28153.1]
GH133 (1): NM449_17250 [XAG29390.1]
GHnc (3): NM449_00175 [XAG29049.1]; NM449_10965 (MltG) [XAG27438.1]; NM449_10285 [XAG27312.1]
GT1 (1): NM449_04565 [XAG28592.1]
GT2 (4): NM449_07330 [XAG26812.1]; NM449_07155 [XAG26783.1]; NM449_07340 (fragment) [XAG26814.1]; NM449_11075 [XAG27459.1]
GT4 (2): NM449_07345 [XAG26815.1]; NM449_07180 [XAG26788.1]
GT5 (1): NM449_01080 (GlgA) [XAG29061.1]
GT9 (3): NM449_07170 [XAG26786.1]; NM449_07140 (WaaF) [XAG26780.1]; NM449_07165 [XAG26785.1]
GT19 (1): NM449_03320 (LpxB) [XAG28375.1]
GT25 (1): NM449_07150 [XAG26782.1]
GT28 (1): NM449_09100 (MurG) [XAG27100.1]
GT30 (1): NM449_07145 (WaaA) [XAG26781.1]
GT35 (1): NM449_17335 [XAG29406.1]
GT51 (2): NM449_04160 (MrcB) [XAG28521.1]; NM449_05285 [XAG28724.1]
GT119 (2): NM449_09095 (FtsW) [XAG27099.1]; NM449_10290 (RodA) [XAG27313.1]
GT121 (1): NM449_07130 [XAG26778.1]
CE9 (1): NM449_10495 (NagA) [XAG27351.1]
CE11 (1): NM449_09125 (LpxC) [XAG27105.1]
AA10+CBM5 (1): NM449_13055 [XAG29477.1]
CBM5+GH18 (1): NM449_16645 [XAG29281.1]
CBM34+GH13 (1): NM449_11425 (MalZ) [XAG27524.1]
CBM48+GH13 (3): NM449_05610 (PulA) [XAG28787.1]; NM449_17325 (GlgB) [XAG29955.1]; NM449_17265 (GlgX) [XAG29393.1]
CBM50 (2): NM449_06590 [XAG28989.1]; NM449_08805 (NlpD) [XAG27052.1]
CBM50+CBM50+CBM50 (1): NM449_07910 [XAG26904.1]

This is Vibrio metschnikovii 19CA03SA01.